Xylan degradation in Actinophytocola xinjiangensis

Class: Glycan degradation. Proteins placed by automatic annotation (unreviewed entries).

Other members. Genes: BLA60_26435 (A0A7Z0WHN6), BLA60_10965 (A0A7Z0WPC7)
